5-phospho-alpha-D-ribose 1-diphosphate biosynthesis in Clostridium kluyveri DSM 555

Class: Metabolic intermediate biosynthesis. Proteins placed by automatic annotation (unreviewed entries).

Sub-pathway: 5-phospho-alpha-D-ribose 1-diphosphate from D-ribose 5-phosphate (route I)
Step 1 of 1: ribose-phosphate diphosphokinase (EC 2.7.6.1). Genes: prs (CKL_0147, A5N4I6)
  D-ribose 5-phosphate + ATP = 5-phospho-alpha-D-ribose 1-diphosphate + AMP + H(+) [RHEA:15609]
